Organism: Corynebacterium timonense. Proteins placed by automatic annotation (unreviewed entries).

Sub-pathway: 2-hydroxy-3-oxobutyl phosphate from D-ribulose 5-phosphate
Step 1 of 1: 3,4-dihydroxy-2-butanone-4-phosphate synthase (EC 4.1.99.12). Genes: SAMN04488539_2468 (A0A1H1VBQ4)
  D-ribulose 5-phosphate = (2S)-2-hydroxy-3-oxobutyl phosphate + formate + H(+) [RHEA:18457]
Step 1 of 1: 3,4-dihydroxy-2-butanone-4-phosphate synthase (EC 4.1.99.12); GTP cyclohydrolase II (EC 3.5.4.25). Genes: ribBA (SAMN04488539_0857, A0A1H1NU44)
  D-ribulose 5-phosphate = (2S)-2-hydroxy-3-oxobutyl phosphate + formate + H(+) [RHEA:18457]
  GTP + 4 H2O = 2,5-diamino-6-hydroxy-4-(5-phosphoribosylamino)-pyrimidine + formate + 2 phosphate + 3 H(+) [RHEA:23704]

Sub-pathway: 5-amino-6-(D-ribitylamino)uracil from GTP
Step 2 of 4: diaminohydroxyphosphoribosylaminopyrimidine deaminase (EC 3.5.4.26); 5-amino-6-(5-phosphoribosylamino)uracil reductase (EC 1.1.1.193). Genes: SAMN04488539_0855 (A0A1H1NUA6)
  2,5-diamino-6-hydroxy-4-(5-phosphoribosylamino)-pyrimidine + H2O + H(+) = 5-amino-6-(5-phospho-D-ribosylamino)uracil + NH4(+) [RHEA:21868]
  5-amino-6-(5-phospho-D-ribitylamino)uracil + NADP(+) = 5-amino-6-(5-phospho-D-ribosylamino)uracil + NADPH + H(+) [RHEA:17845]

Sub-pathway: riboflavin from 2-hydroxy-3-oxobutyl phosphate and 5-amino-6-(D-ribitylamino)uracil
Step 1 of 2: 6,7-dimethyl-8-ribityllumazine synthase (EC 2.5.1.78). Genes: ribH (SAMN04488539_0858, A0A1H1NU89)
  (2S)-2-hydroxy-3-oxobutyl phosphate + 5-amino-6-(D-ribitylamino)uracil = 6,7-dimethyl-8-(1-D-ribityl)lumazine + phosphate + 2 H2O + H(+) [RHEA:26152]

Pathway: riboflavin biosynthesis (cofactor biosynthesis) in Corynebacterium timonense.
